Organism: Schaedlerella arabinosiphila. Proteins placed by automatic annotation (unreviewed entries).

Sub-pathway: isopentenyl diphosphate from 1-deoxy-D-xylulose 5-phosphate
Step 1 of 6: 1-deoxy-D-xylulose-5-phosphate reductoisomerase (EC 1.1.1.267). Genes: dxr (EBB54_08215, A0A3R8LXF4)
  2-C-methyl-D-erythritol 4-phosphate + NADP(+) = 1-deoxy-D-xylulose 5-phosphate + NADPH + H(+) [RHEA:13717]
Step 2 of 6: 2-C-methyl-D-erythritol 4-phosphate cytidylyltransferase (EC 2.7.7.60). Genes: ispD (EBB54_00745, A0A426DBE6)
  2-C-methyl-D-erythritol 4-phosphate + CTP + H(+) = 4-CDP-2-C-methyl-D-erythritol + diphosphate [RHEA:13429]
Step 3 of 6: 4-(cytidine 5'-diphospho)-2-C-methyl-D-erythritol kinase (EC 2.7.1.148). Genes: ispE (EBB54_19150, A0A3R8M0H2)
  4-CDP-2-C-methyl-D-erythritol + ATP = 4-CDP-2-C-methyl-D-erythritol 2-phosphate + ADP + H(+) [RHEA:18437]
Step 4 of 6: 2-C-methyl-D-erythritol 2,4-cyclodiphosphate synthase (EC 4.6.1.12). Genes: ispF (EBB54_08705, N2AQX9)
  4-CDP-2-C-methyl-D-erythritol 2-phosphate = 2-C-methyl-D-erythritol 2,4-cyclic diphosphate + CMP [RHEA:23864]
Step 5 of 6: (E)-4-hydroxy-3-methylbut-2-enyl-diphosphate synthase (flavodoxin) (EC 1.17.7.3). Genes: ispG (EBB54_08480, A0A426DRA0)
  (2E)-4-hydroxy-3-methylbut-2-enyl diphosphate + oxidized [flavodoxin] + H2O + 2 H(+) = 2-C-methyl-D-erythritol 2,4-cyclic diphosphate + reduced [flavodoxin] [RHEA:43604]
Step 6 of 6: 4-hydroxy-3-methylbut-2-enyl diphosphate reductase (EC 1.17.7.4). Genes: ispH (EBB54_11610, N2ABX6)
  dimethylallyl diphosphate + 2 oxidized [2Fe-2S]-[ferredoxin] + H2O = (2E)-4-hydroxy-3-methylbut-2-enyl diphosphate + 2 reduced [2Fe-2S]-[ferredoxin] + 2 H(+) [RHEA:24825]
  isopentenyl diphosphate + 2 oxidized [2Fe-2S]-[ferredoxin] + H2O = (2E)-4-hydroxy-3-methylbut-2-enyl diphosphate + 2 reduced [2Fe-2S]-[ferredoxin] + 2 H(+) [RHEA:24488]

Pathway: isopentenyl diphosphate biosynthesis via DXP pathway (isoprenoid biosynthesis) in Schaedlerella arabinosiphila.
